Organism: Gemmobacter megaterium. Proteins placed by automatic annotation (unreviewed entries).

Sub-pathway: (R)-pantoate from 3-methyl-2-oxobutanoate
Step 2 of 2: 2-dehydropantoate 2-reductase (EC 1.1.1.169). Genes: SAMN05421774_11037 (A0A1N7QFF6)
  (R)-pantoate + NADP(+) = 2-dehydropantoate + NADPH + H(+) [RHEA:16233]

Pathway: (R)-pantothenate biosynthesis (cofactor biosynthesis) in Gemmobacter megaterium.
